Arginine biosynthesis - Microbacterium oryzae
KEGG pathway moj00220
Organism: Microbacterium oryzae (Prokaryotes > Bacteria > Actinomycetota > Microbacterium)
Projected from a reference pathway through KEGG orthologs, so not all of it need apply to this organism.
Class: Metabolism > Amino acid metabolism

## Ornithine-ammonia cycle (module M00978, complete in this genome)
(1) Ammonia => L-Glutamine. ATP + L-Glutamate + Ammonia <=> ADP + Orthophosphate + L-Glutamine (R00253, EC 6.3.1.2). Catalysed by glutamine synthetase: D7D94_02030, glnA (D7D94_02045).
(2) L-Glutamine => Carbamoyl phosphate. 2 ATP + L-Glutamine + HCO3- + H2O <=> 2 ADP + Orthophosphate + L-Glutamate + Carbamoyl phosphate (R00575, EC 6.3.5.5). Catalysed by carbamoyl-phosphate synthase large subunit: D7D94_03875; carbamoyl-phosphate synthase small subunit: D7D94_03880.
(3) Carbamoyl phosphate => L-Citrulline. Carbamoyl phosphate + L-Ornithine <=> Orthophosphate + L-Citrulline (R01398, EC 2.1.3.3). Catalysed by ornithine carbamoyltransferase: argF (D7D94_06060).
(4) L-Citrulline => N-(L-Arginino)succinate. ATP + L-Citrulline + L-Aspartate <=> AMP + Diphosphate + N-(L-Arginino)succinate (R01954, EC 6.3.4.5). Catalysed by argininosuccinate synthase: D7D94_10880.
(5) N-(L-Arginino)succinate => L-Arginine. N-(L-Arginino)succinate <=> Fumarate + L-Arginine (R01086, EC 4.3.2.1). Catalysed by argininosuccinate lyase: argH (D7D94_06050).
(6) L-Arginine => CO2 + Ammonia. L-Arginine + 2 H2O <=> L-Ornithine + CO2 + 2 Ammonia (R13308, EC 3.5.3.27). Catalysed by arginine dihydrolase: D7D94_12260.

## Ornithine biosynthesis, glutamate => ornithine (module M00028, complete in this genome)
(1) L-Glutamate => N-Acetyl-L-glutamate. Acetyl-CoA + L-Glutamate <=> CoA + N-Acetyl-L-glutamate (R00259, EC 2.3.1.1). Catalysed by amino-acid N-acetyltransferase: D7D94_08595; glutamate N-acetyltransferase / amino-acid N-acetyltransferase: argJ (D7D94_06075).
(2) N-Acetyl-L-glutamate => N-Acetyl-L-glutamate 5-phosphate. ATP + N-Acetyl-L-glutamate <=> ADP + N-Acetyl-L-glutamate 5-phosphate (R02649, EC 2.7.2.8). Catalysed by acetylglutamate kinase: argB (D7D94_06070).
(3) N-Acetyl-L-glutamate 5-phosphate => N-Acetyl-L-glutamate 5-semialdehyde. N-Acetyl-L-glutamate 5-semialdehyde + Orthophosphate + NADP+ <=> N-Acetyl-L-glutamate 5-phosphate + NADPH + H+ (R03443, EC 1.2.1.38). Catalysed by N-acetyl-gamma-glutamyl-phosphate reductase: D7D94_06080.
(4) N-Acetyl-L-glutamate 5-semialdehyde => N-Acetylornithine. N-Acetylornithine + 2-Oxoglutarate <=> N-Acetyl-L-glutamate 5-semialdehyde + L-Glutamate (R02283, EC 2.6.1.11). Catalysed by acetylornithine/N-succinyldiaminopimelate aminotransferase: D7D94_06065.
(5) N-Acetylornithine <=> L-Ornithine. N-Acetylornithine + L-Glutamate <=> L-Ornithine + N-Acetyl-L-glutamate (R02282, EC 2.3.1.35). Catalysed by glutamate N-acetyltransferase / amino-acid N-acetyltransferase: argJ.

## Further reactions
- L-Arginine => L-Ornithine + Urea. L-Arginine + H2O <=> L-Ornithine + Urea (R00551, EC 3.5.3.1). Catalysed by arginase: D7D94_06745, D7D94_12740.
- L-Glutamate <=> Ammonia. L-Glutamate + NADP+ + H2O <=> 2-Oxoglutarate + Ammonia + NADPH + H+ (R00248, EC 1.4.1.4). Catalysed by glutamate dehydrogenase (NADP+): D7D94_04835.
- L-Glutamine => Ammonia. L-Glutamine + H2O <=> L-Glutamate + Ammonia (R00256, EC 3.5.1.2, 6.3.5.5). Catalysed by carbamoyl-phosphate synthase large subunit: D7D94_03875; carbamoyl-phosphate synthase small subunit: D7D94_03880; phosphoribosylformylglycinamidine synthase subunit PurQ / glutaminase: purQ (D7D94_09605).
- Urea-1-carboxylate => CO2. Urea-1-carboxylate + H2O <=> 2 CO2 + 2 Ammonia (R00005, EC 3.5.1.54). Catalysed by allophanate hydrolase: atzF (D7D94_11015).
- 2-Oxoglutarate => L-Glutamate. L-Alanine + 2-Oxoglutarate <=> Pyruvate + L-Glutamate (R00258, EC 2.6.1.2). Catalysed by alanine-synthesizing transaminase: D7D94_00550.
- 2-Oxoglutarate => L-Glutamate. L-Aspartate + 2-Oxoglutarate <=> Oxaloacetate + L-Glutamate (R00355, EC 2.6.1.1). Catalysed by aspartate aminotransferase: D7D94_13160.

## Compounds on the reference map, across all species
CO2; Ammonia; L-Glutamate; 2-Oxoglutarate; L-Aspartate; L-Arginine; L-Glutamine; L-Ornithine; Urea; Fumarate; Carbamoyl phosphate; L-Citrulline; N-Acetylornithine; N-Acetyl-L-glutamate; Urea-1-carboxylate; N-Acetyl-L-glutamate 5-semialdehyde; N-(L-Arginino)succinate; N-Acetyl-L-glutamate 5-phosphate; N-Acetyl-L-citrulline; LysW-L-glutamate; LysW-L-glutamyl 5-phosphate; LysW-L-glutamate 5-semialdehyde; LysW-L-ornithine

## Modules complete in this genome
- Ornithine biosynthesis, glutamate => ornithine (M00028)
- Arginine biosynthesis, ornithine => arginine (M00844)
- Ornithine-ammonia cycle (M00978)

## Related pathways
- Citrate cycle (TCA cycle); Pyrimidine metabolism; Alanine, aspartate and glutamate metabolism; Arginine and proline metabolism; D-Amino acid metabolism; Nitrogen metabolism
